Glycine, serine and threonine metabolism in Mycobacterium shinjukuense CCUG 53584
Subsystem of EMBL GEMs Mycobacterium shinjukuense CCUG 53584, a genome-scale metabolic model of Mycobacterium shinjukuense CCUG 53584. It holds 4 reactions and 1 gene.
The model file names no subsystems; reactions are grouped by the subsystem or pathway that their identifiers have in BiGG, VMH, KEGG or MetaCyc, so a group may be only a fragment of its pathway.

1. Betaine-aldehyde dehydrogenase, EC 1.2.1.8
   Betaine aldehyde + H2O + Nicotinamide adenine dinucleotide => Glycine betaine + 2 H+ + Nicotinamide adenine dinucleotide - reduced  (cytosol)

2. Betaine-homocysteine S-methyltransferase, EC 2.1.1.5
   Glycine betaine + L-Homocysteine => L-Methionine + N,N-Dimethylglycine  (cytosol)

3. DMGDH
   Flavin adenine dinucleotide oxidized + H2O + N,N-Dimethylglycine <=> Flavin adenine dinucleotide reduced + Formaldehyde + Sarcosine  (cytosol)

4. Glycine-cleavage complex, EC 1.4.4.2
   Glycine + H+ + Lipoylprotein => CO2 + S Aminomethyldihydrolipoylprotein  (cytosol)
   Genes: WP_083051026.1